2764712.3 (emmamglass/ProbioticsAndWomensHealth): Pyrimidine metabolism
Organism: Lentihominibacter faecis
60 reactions and 48 genes.
The model file names no subsystems; reactions are grouped by the subsystem or pathway that their identifiers have in BiGG, VMH, KEGG or MetaCyc, so a group may be only a fragment of its pathway.
Identifiers like sala:ESZ53_08050 are KEGG genes, often of other species, which seem to stand in for this genome's matching genes.

1. 5'-Nucleotidase (Dcmp) (rxn29952_c), EC 3.1.3.-, 3.1.3.5
   dCMP + H2O -> Deoxycytidine + Phosphate  (cytosol)
   Genes: sala:ESZ53_08050 or bih:BIP78_1623 or blab:EYS05_04420 or mdv:C5Q96_06450 or amic:Ami3637_08490

2. Deoxycytidine aminohydrolase (rxn01800_c), EC 3.5.4.14, 3.5.4.5
   H2O + H+ + Deoxycytidine <-> NH3 + Deoxyuridine  (cytosol)
   Genes: amij:EQM06_05375

3. deoxyuridine:orthophosphate 2-deoxy-D-ribosyltransferase (rxn01799_c), EC 2.4.2.1, 2.4.2.23, 2.4.2.3
   Phosphate + Deoxyuridine <-> Uracil + deoxyribose-1-phosphate  (cytosol)
   Genes: abut:Ami103574_11060 or amij:EQM06_06780

4. 5,6-Dihydrouracil:NAD+ oxidoreductase (rxn00719_c), EC 1.3.1.1
   Hydrouracil + NAD <-> Uracil + NADH + H+  (cytosol)
   Genes: aoe:Clos_2455 or cpro:CPRO_21520 or tfr:BR63_13685 or cpro:CPRO_21510

5. Uridine:Phosphate Alpha-D-Ribosyltransferase (rxn01366_c), EC 2.4.2.2, 2.4.2.3
   Phosphate + Uridine <-> Uracil + Ribose 1-phosphate  (cytosol)
   Genes: abut:Ami103574_11060

6. UMP diphosphorylase (rxn29942_c), EC 2.4.2.9
   Uracil + PRPP -> PPi + H+ + UMP  (cytosol)
   Genes: amij:EQM06_01145

7. Rxnqt-4150 (rxn31059_c), EC 3.1.3.5
   UMP + H2O -> Uridine + Phosphate  (cytosol)
   Genes: sala:ESZ53_08050 or bih:BIP78_1623 or blab:EYS05_04420 or mdv:C5Q96_06450 or amic:Ami3637_08490

8. ITP:uridine 5'-phosphotransferase (rxn00715_c), EC 2.7.1.48
   ITP + Uridine <-> IDP + H+ + UMP  (cytosol)
   Genes: euu:ADJ67_07680

9. ITP:cytidine 5'-phosphotransferase (rxn00707_c), EC 2.7.1.48
   ITP + Cytidine <-> CMP + H+ + IDP  (cytosol)
   Genes: euu:ADJ67_07680

10. dUTP:uridine 5'-phosphotransferase (rxn01679_c), EC 2.7.1.48
   dUTP + Uridine <-> dUDP + H+ + UMP  (cytosol)
   Genes: euu:ADJ67_07680

11. dGTP:uridine 5'-phosphotransferase (rxn01370_c), EC 2.7.1.48
   dGTP + Uridine <-> dGDP + H+ + UMP  (cytosol)
   Genes: euu:ADJ67_07680

12. GTP:uridine 5'-phosphotransferase (rxn38833_c), EC 2.7.1.48
   GTP + Uridine <-> GDP + H+ + UMP  (cytosol)
   Genes: euu:ADJ67_07680

13. UTP:uridine 5'-phosphotransferase (rxn00712_c), EC 2.7.1.48
   UTP + Uridine <-> UDP + H+ + UMP  (cytosol)
   Genes: euu:ADJ67_07680

14. dCTP:uridine 5'-phosphotransferase (rxn01674_c), EC 2.7.1.48
   Uridine + dCTP <-> H+ + UMP + dCDP  (cytosol)
   Genes: euu:ADJ67_07680

15. dTTP:uridine 5'-phosphotransferase (rxn01516_c), EC 2.7.1.48
   Uridine + TTP <-> H+ + UMP + dTDP  (cytosol)
   Genes: euu:ADJ67_07680

16. ATP:uridine 5'-phosphotransferase (rxn38831_c), EC 2.7.1.48
   ATP + Uridine <-> ADP + H+ + UMP  (cytosol)
   Genes: euu:ADJ67_07680

17. dATP:uridine 5'-phosphotransferase (rxn01129_c), EC 2.7.1.48
   dATP + Uridine <-> H+ + UMP + dADP  (cytosol)
   Genes: euu:ADJ67_07680

18. Ump Kinase (rxn32095_c), EC 2.7.4.14, 2.7.4.22, 2.7.4.4
   ATP + H+ + UMP <-> ADP + UDP  (cytosol)
   Genes: amij:EQM06_07375 or rgn:RGna_17150 or anr:Ana3638_08375 or euu:ADJ67_05785

19. dATP:cytidine 5'-phosphotransferase (rxn01128_c), EC 2.7.1.48
   dATP + Cytidine <-> dADP + CMP + H+  (cytosol)
   Genes: euu:ADJ67_07680

20. dTTP:cytidine 5'-phosphotransferase (rxn01515_c), EC 2.7.1.48
   TTP + Cytidine <-> dTDP + CMP + H+  (cytosol)
   Genes: euu:ADJ67_07680

21. Thymidylate Kinase (rxn33672_c), EC 2.7.4.12, 2.7.4.13, 2.7.4.9
   ATP + H+ + dTMP <-> ADP + dTDP  (cytosol)
   Genes: amij:EQM06_08925

22. dCTP:cytidine 5'-phosphotransferase (rxn01705_c), EC 2.7.1.48
   dCTP + Cytidine <-> dCDP + CMP + H+  (cytosol)
   Genes: euu:ADJ67_07680

23. Cytidylate Kinase (rxn28376_c), EC 2.7.4.14, 2.7.4.25
   ATP + H+ + dCMP <-> ADP + dCDP  (cytosol)
   Genes: amij:EQM06_07375 or rgn:RGna_17150 or anr:Ana3638_08375

24. 2'-Deoxycytidine diphosphate:oxidized-thioredoxin 2'-oxidoreductase (rxn30430_c), EC 1.17.4.1
   CDP + trdrd <-> H2O + dCDP + trdox  (cytosol)
   Genes: amt:Amet_4520

25. Thioredoxin Reductase (Nadph) (rxn32758_c), EC 1.6.4.5, 1.8.1.9
   NADPH + H+ + trdox <-> NADP + trdrd  (cytosol)
   Genes: rim:ROI_03410 or goc:CXX93_12790 or pcj:CUJ87_11070

26. 2'-Deoxyuridine 5'-diphosphate:oxidized-thioredoxin (rxn30431_c), EC 1.17.4.1
   UDP + trdrd <-> H2O + dUDP + trdox  (cytosol)
   Genes: amt:Amet_4520

27. dUTP:cytidine 5'-phosphotransferase (rxn01706_c), EC 2.7.1.48
   dUTP + Cytidine <-> CMP + H+ + dUDP  (cytosol)
   Genes: euu:ADJ67_07680

28. ATP:dUMP phosphotransferase (rxn30447_c), EC 2.7.4.4, 2.7.4.9
   ATP + H+ + dUMP <-> ADP + dUDP  (cytosol)
   Genes: amij:EQM06_08925

29. dGTP:cytidine 5'-phosphotransferase (rxn01510_c), EC 2.7.1.48
   dGTP + Cytidine <-> CMP + H+ + dGDP  (cytosol)
   Genes: euu:ADJ67_07680

30. Cytidine Deaminase (rxn33463_c), EC 3.5.4.5
   H2O + H+ + Cytidine <-> NH3 + Uridine  (cytosol)
   Genes: amij:EQM06_05375

31. Cytidine:orthophosphate alpha-D-ribosyltransferase (rxn01648_c), EC 2.4.2.2
   Cytosine + Ribose 1-phosphate -> Phosphate + Cytidine  (cytosol)
   Genes: abut:Ami103574_11060

32. UTP:cytidine 5'-phosphotransferase (rxn00368_c), EC 2.7.1.48
   UTP + Cytidine <-> UDP + CMP + H+  (cytosol)
   Genes: euu:ADJ67_07680

33. ATP:cytidine 5'-phosphotransferase (rxn00365_c), EC 2.7.1.-, 2.7.1.213, 2.7.1.48
   ATP + Cytidine <-> ADP + CMP + H+  (cytosol)
   Genes: euu:ADJ67_07680

34. GTP:cytidine 5'-phosphotransferase (rxn00369_c), EC 2.7.1.-, 2.7.1.48
   GTP + Cytidine <-> GDP + CMP + H+  (cytosol)
   Genes: euu:ADJ67_07680

35. Thymidine:Phosphate Deoxy-Alpha-D-Ribosyltransferase (rxn01146_c), EC 2.4.2.2, 2.4.2.4
   Phosphate + Thymidine <-> deoxyribose-1-phosphate + Thymine  (cytosol)
   Genes: abut:Ami103574_11060

36. 5,6-Dihydrothymine:NAD+ oxidoreductase (rxn01027_c), EC 1.3.1.1
   Dihydrothymine + NAD <-> Thymine + NADH + H+  (cytosol)
   Genes: aoe:Clos_2455 or cpro:CPRO_21520 or tfr:BR63_13685 or cpro:CPRO_21510

37. 5-Methylcytosine aminohydrolase (rxn01025_c), EC 3.5.4.1
   5-Methylcytosine + H2O + H+ <-> Thymine + NH3  (cytosol)
   Genes: tfr:BR63_13675 or loki:Lokiarch_40350

38. ATP:deoxyuridine 5'-phosphotransferase (rxn01518_c), EC 2.7.1.21
   ATP + Deoxyuridine <-> ADP + H+ + dUMP  (cytosol)
   Genes: amic:Ami3637_12990

39. 5'-Nucleotidase (Dump) (rxn29956_c), EC 3.1.3.5
   dUMP + H2O -> Deoxyuridine + Phosphate  (cytosol)
   Genes: sala:ESZ53_08050 or bih:BIP78_1623 or blab:EYS05_04420 or mdv:C5Q96_06450 or amic:Ami3637_08490

40. 5,10-Methylenetetrahydrofolate:dUMP C-methyltransferase (rxn32556_c), EC 2.1.1.45
   5-10-Methylenetetrahydrofolate + dUMP -> dTMP + Dihydrofolate  (cytosol)
   Genes: amij:EQM06_10080

41. 5'-nucleotidase (dTMP) (rxn29955_c), EC 3.1.3.35, 3.1.3.5
   dTMP + H2O -> Thymidine + Phosphate  (cytosol)
   Genes: sala:ESZ53_08050 or bih:BIP78_1623 or blab:EYS05_04420 or mdv:C5Q96_06450 or amic:Ami3637_08490

42. ATP:thymidine 5'-phosphotransferase (rxn01143_c), EC 2.7.1.21
   Thymidine + ATP <-> dTMP + ADP + H+  (cytosol)
   Genes: amic:Ami3637_12990

43. Dcmp Aminohydrolase (rxn31917_c), EC 3.5.4.12
   H2O + H+ + dCMP <-> NH3 + dUMP  (cytosol)
   Genes: amic:Ami3637_08580

44. Cytidine-5'-Monophosphate Phosphohydrolase (rxn32982_c), EC 3.1.3.5, 3.1.3.91
   CMP + H2O -> Cytidine + Phosphate  (cytosol)
   Genes: sala:ESZ53_08050 or bih:BIP78_1623 or blab:EYS05_04420 or mdv:C5Q96_06450 or amic:Ami3637_08490

45. Cytidylate Kinase (rxn27766_c), EC 2.7.4.14, 2.7.4.25
   ATP + CMP + H+ <-> CDP + ADP  (cytosol)
   Genes: amij:EQM06_07375 or rgn:RGna_17150 or anr:Ana3638_08375

46. CTP synthase (rxn33242_c), EC 6.3.4.2
   H2O + ATP + L-Glutamine + UTP -> ADP + Phosphate + L-Glutamate + CTP + 2 H+  (cytosol)
   Genes: amij:EQM06_09100

47. Utp:Ammonia Ligase (Adp-Forming) (rxn32058_c), EC 6.3.4.2
   ATP + NH3 + UTP -> ADP + Phosphate + CTP + 2 H+  (cytosol)
   Genes: amij:EQM06_09100

48. Dutp Pyrophosphatase (rxn32257_c), EC 3.6.1.19, 3.6.1.23
   H2O + dUTP -> PPi + 2 H+ + dUMP  (cytosol)
   Genes: ntr:B0W44_04475 or amij:EQM06_01355 or crs:FQB35_07455 or pbq:C3V37_07720

49. Dihydropyrimidinase (rxn31924_c), EC 3.5.2.2
   H2O + Hydrouracil <-> H+ + 3-Ureidopropanoate  (cytosol)
   Genes: esr:ES1_26130 or eac:EAL2_c19180

50. Beta-ureidopropionase (rxn33392_c), EC 3.5.1.6
   3-Ureidopropanoate + H2O + 2 H+ -> beta-Alanine + CO2 + NH3  (cytosol)
   Genes: rch:RUM_00540 or eha:Ethha_2331

51. 5,6-Dihydrothymine amidohydrolase (rxn02190_c), EC 3.5.2.2
   H2O + Dihydrothymine <-> 3-Ureidoisobutyrate + H+  (cytosol)
   Genes: esr:ES1_26130 or eac:EAL2_c19180

52. 3-Ureidoisobutyrate amidohydrolase (rxn15490_c), EC 3.5.1.6
   3-Ureidoisobutyrate + H2O + 2 H+ -> L-3-Amino-isobutyrate + CO2 + NH3  (cytosol)
   Genes: rch:RUM_00540 or eha:Ethha_2331

53. Cytosine aminohydrolase (rxn00717_c), EC 3.5.4.1
   H2O + H+ + Cytosine -> NH3 + Uracil  (cytosol)
   Genes: tfr:BR63_13675 or loki:Lokiarch_40350

54. CARBPSYN-RXN (rxn38060_c), EC 6.3.5.5
   H2O + 2 ATP + L-Glutamine + H2CO3 -> 2 ADP + Phosphate + L-Glutamate + 2 H+ + Carbamoylphosphate  (cytosol)
   Genes: amic:Ami3637_11910 or amij:EQM06_09010 or amic:Ami3637_11905

55. ASPCARBTRANS-RXN (rxn35448_c), EC 2.1.3.2
   Carbamoylphosphate + L-Aspartate -> N-Carbamoyl-L-aspartate + Phosphate + H+  (cytosol)
   Genes: cpro:CPRO_23620 or cpro:CPRO_23630

56. Dihydroorotase (rxn35449_c), EC 3.5.2.3
   H+ + N-Carbamoyl-L-aspartate <-> H2O + S-Dihydroorotate  (cytosol)
   Genes: cpro:CPRO_23560

57. (S)-Dihydroorotate:Nad+ Oxidoreductase (rxn01361_c), EC 1.3.1.14, 1.3.3.2
   S-Dihydroorotate + NAD <-> Orotate + NADH + H+  (cytosol)
   Genes: abi:Aboo_0832 or cia:BEN51_06955

58. OPRT (rxn38243_c), EC 2.4.2.10
   Orotidylic acid + PPi + H+ <-> PRPP + Orotate  (cytosol)
   Genes: cpro:CPRO_23610

59. Dihydroorotate Dehydrogenase (Ambiguous) (rxn38082_c), EC 1.3.3.1, 1.3.98.1
   O2 + S-Dihydroorotate -> H2O2 + Orotate  (cytosol)
   Genes: ate:Athe_2085

60. ODCase (rxn38244_c), EC 4.1.1.23
   H+ + Orotidylic acid -> CO2 + UMP  (cytosol)
   Genes: cia:BEN51_06950

Genes: sala:ESZ53_08050, bih:BIP78_1623, blab:EYS05_04420, mdv:C5Q96_06450, amic:Ami3637_08490, euu:ADJ67_07680, rch:RUM_00540, eha:Ethha_2331, amij:EQM06_07375, rgn:RGna_17150, anr:Ana3638_08375, euu:ADJ67_05785, aoe:Clos_2455, cpro:CPRO_21520, tfr:BR63_13685, cpro:CPRO_21510, amij:EQM06_09100, abut:Ami103574_11060, amij:EQM06_06780, amij:EQM06_08925, ntr:B0W44_04475, amij:EQM06_01355, crs:FQB35_07455, pbq:C3V37_07720, rim:ROI_03410, goc:CXX93_12790, pcj:CUJ87_11070, cpro:CPRO_23620, cpro:CPRO_23630, esr:ES1_26130, eac:EAL2_c19180, amic:Ami3637_12990, abi:Aboo_0832, cia:BEN51_06955, cpro:CPRO_23560, tfr:BR63_13675, loki:Lokiarch_40350, amij:EQM06_05375, amij:EQM06_10080, amic:Ami3637_11910, amij:EQM06_09010, amic:Ami3637_11905, amic:Ami3637_08580, cpro:CPRO_23610, cia:BEN51_06950, amt:Amet_4520, ate:Athe_2085, amij:EQM06_01145